Pathway: Cysteine and methionine metabolism - Erwinia rhapontici
KEGG pathway erp00270
Organism: Erwinia rhapontici (Prokaryotes > Bacteria > Enterobacteria > Erwinia)
The steps and any description are KEGG's general ones. This genome's genes are matched to them by orthology.
Class: Metabolism > Amino acid metabolism

Cysteine and methionine are sulfur-containing amino acids. Cysteine is synthesized from serine through different pathways in different organism groups. In bacteria and plants, cysteine is converted from serine (via acetylserine) by transfer of hydrogen sulfide. In animals, methionine-derived homocysteine is used as sulfur source and its condensation product with serine (cystathionine) is converted to cysteine. Cysteine is metabolized to pyruvate in multiple routes. Methionine is an essential amino acid, which animals cannot synthesize. In bacteria and plants, methionine is synthesized from aspartate. S-Adenosylmethionine (SAM), synthesized from methionine and ATP, is a methyl group donor in many important transfer reactions including DNA methylation for regulation of gene expression. SAM may also be used to regenerate methionine in the methionine salvage pathway.

Methionine salvage pathway (module M00034, complete in this genome):
(1) L-Methionine => S-Adenosyl-L-methionine. Orthophosphate + Diphosphate + S-Adenosyl-L-methionine <=> ATP + L-Methionine + H2O (R00177, EC 2.5.1.6). Catalysed by S-adenosylmethionine synthetase: metK (LJN55_04250).
(2) S-Adenosyl-L-methionine => S-Adenosylmethioninamine. S-Adenosyl-L-methionine + H+ <=> S-Adenosylmethioninamine + CO2 (R00178, EC 4.1.1.50). Catalysed by S-adenosylmethionine decarboxylase: speD (LJN55_19075).
(3) S-Adenosylmethioninamine => 5'-Methylthioadenosine. S-Adenosylmethioninamine + Putrescine <=> 5'-Methylthioadenosine + Spermidine (R01920, EC 2.5.1.16). Catalysed by spermidine synthase: speE (LJN55_19070).
(4) 5'-Methylthioadenosine => 5-Methylthio-D-ribose. 5'-Methylthioadenosine + H2O <=> Adenine + 5-Methylthio-D-ribose (R01401, EC 3.2.2.9). Catalysed by adenosylhomocysteine nucleosidase: mtnN (LJN55_18895).
(5) 5-Methylthio-D-ribose => S-Methyl-5-thio-D-ribose 1-phosphate. ATP + 5-Methylthio-D-ribose <=> ADP + S-Methyl-5-thio-D-ribose 1-phosphate (R04143, EC 2.7.1.100). Catalysed by 5-methylthioribose kinase: mtnK (LJN55_04515).
  Alternative to steps 4-5: 5'-Methylthioadenosine => S-Methyl-5-thio-D-ribose 1-phosphate. 5'-Methylthioadenosine + Orthophosphate <=> Adenine + S-Methyl-5-thio-D-ribose 1-phosphate (R01402, EC 2.4.2.28). Catalysed by purine-nucleoside/S-methyl-5'-thioadenosine phosphorylase / adenosine deaminase: pgeF (LJN55_17770), LJN55_20360.
(6) S-Methyl-5-thio-D-ribose 1-phosphate <=> S-Methyl-5-thio-D-ribulose 1-phosphate (R04420, EC 5.3.1.23). Catalysed by methylthioribose-1-phosphate isomerase: mtnA (LJN55_04510).
(7) S-Methyl-5-thio-D-ribulose 1-phosphate => 2,3-Diketo-5-methylthiopentyl-1-phosphate. S-Methyl-5-thio-D-ribulose 1-phosphate <=> 2,3-Diketo-5-methylthiopentyl-1-phosphate + H2O (R07392, EC 4.2.1.109). Catalysed by methylthioribulose-1-phosphate dehydratase: LJN55_04495.
(8) 2,3-Diketo-5-methylthiopentyl-1-phosphate => 2-Hydroxy-3-keto-5-methylthiopentenyl-1-phosphate. Reaction R07393. No gene is listed for this step.
(9) 2-Hydroxy-3-keto-5-methylthiopentenyl-1-phosphate => 1,2-Dihydroxy-5-(methylthio)pent-1-en-3-one. Reaction R07394. No gene is listed for this step.
  Alternative to steps 8-9: 2,3-Diketo-5-methylthiopentyl-1-phosphate => 1,2-Dihydroxy-5-(methylthio)pent-1-en-3-one. 2,3-Diketo-5-methylthiopentyl-1-phosphate + H2O <=> 1,2-Dihydroxy-5-(methylthio)pent-1-en-3-one + Orthophosphate (R07395, EC 3.1.3.77). Catalysed by enolase-phosphatase E1: mtnC (LJN55_04500).
(10) 1,2-Dihydroxy-5-(methylthio)pent-1-en-3-one => 4-Methylthio-2-oxobutanoic acid. 1,2-Dihydroxy-5-(methylthio)pent-1-en-3-one + Oxygen <=> 4-Methylthio-2-oxobutanoic acid + Formate (R07364, EC 1.13.11.54). Catalysed by 1,2-dihydroxy-3-keto-5-methylthiopentene dioxygenase: LJN55_04505.
(11) 4-Methylthio-2-oxobutanoic acid => L-Methionine. 4-Methylthio-2-oxobutanoic acid + L-Glutamate <=> L-Methionine + 2-Oxoglutarate (R07396, EC 2.6.1.57). Catalysed by aromatic-amino-acid transaminase: LJN55_21465. Alternatively: L-Glutamine + 4-Methylthio-2-oxobutanoic acid <=> 2-Oxoglutaramate + L-Methionine (R12507, EC 2.6.1.117). Catalysed by L-glutamine---4-(methylsulfanyl)-2-oxobutanoate aminotransferase: LJN55_04050.

Methionine biosynthesis, aspartate => homoserine => methionine (module M00017, complete in this genome):
(1) L-Aspartate => 4-Phospho-L-aspartate. ATP + L-Aspartate <=> ADP + 4-Phospho-L-aspartate (R00480, EC 2.7.2.4). Catalysed by aspartate kinase: lysC (LJN55_21580); bifunctional aspartokinase / homoserine dehydrogenase 1: thrA (LJN55_19765); bifunctional aspartokinase / homoserine dehydrogenase 2: LJN55_22360.
(2) 4-Phospho-L-aspartate => L-Aspartate 4-semialdehyde. L-Aspartate 4-semialdehyde + Orthophosphate + NADP+ <=> 4-Phospho-L-aspartate + NADPH + H+ (R02291, EC 1.2.1.11). Catalysed by aspartate-semialdehyde dehydrogenase: asd (LJN55_01630).
(3) L-Aspartate 4-semialdehyde <=> L-Homoserine. L-Homoserine + NAD+ <=> L-Aspartate 4-semialdehyde + NADH + H+ (R01773, EC 1.1.1.3). Catalysed by bifunctional aspartokinase / homoserine dehydrogenase 1: thrA; bifunctional aspartokinase / homoserine dehydrogenase 2: LJN55_22360. Alternatively: L-Homoserine + NADP+ <=> L-Aspartate 4-semialdehyde + NADPH + H+ (R01775, EC 1.1.1.3). Catalysed by bifunctional aspartokinase / homoserine dehydrogenase 1: thrA; bifunctional aspartokinase / homoserine dehydrogenase 2: LJN55_22360.
(4) L-Homoserine <=> O-Succinyl-L-homoserine. Succinyl-CoA + L-Homoserine <=> CoA + O-Succinyl-L-homoserine (R01777, EC 2.3.1.46). Catalysed by homoserine O-acetyltransferase/O-succinyltransferase: LJN55_05735; homoserine O-succinyltransferase/O-acetyltransferase: metA (LJN55_21620).
(5) O-Succinyl-L-homoserine => L-Cystathionine. O-Succinyl-L-homoserine + L-Cysteine <=> L-Cystathionine + Succinate (R03260, EC 2.5.1.48). Catalysed by cystathionine gamma-synthase: metB (LJN55_22365).
(6) From the product of step 3: L-Homoserine => O-Phospho-L-homoserine. ATP + L-Homoserine <=> ADP + O-Phospho-L-homoserine (R01771, EC 2.7.1.39). Catalysed by homoserine kinase: thrB (LJN55_19760).
(7) O-Phospho-L-homoserine => L-Cystathionine. Reaction R13363. No gene is listed for this step.
(8) L-Cystathionine => L-Homocysteine. L-Cystathionine + H2O <=> L-Homocysteine + Ammonia + Pyruvate (R01286, EC 4.4.1.13). Catalysed by cysteine-S-conjugate beta-lyase: metC (LJN55_03345); cysteine-S-conjugate beta-lyase: LJN55_13435, LJN55_14045.
(9) L-Homocysteine => L-Methionine. 5-Methyltetrahydrofolate + L-Homocysteine <=> Tetrahydrofolate + L-Methionine (R00946, EC 2.1.1.13). Catalysed by 5-methyltetrahydrofolate--homocysteine methyltransferase: metH (LJN55_21595). Alternatively: 5-Methyltetrahydropteroyltri-L-glutamate + L-Homocysteine <=> Tetrahydropteroyltri-L-glutamate + L-Methionine (R04405, EC 2.1.1.14). Catalysed by 5-methyltetrahydropteroyltriglutamate--homocysteine methyltransferase: metE (LJN55_21925), LJN55_14585.

Cysteine biosynthesis, serine => cysteine (module M00021, complete in this genome):
(1) L-Serine <=> O-Acetyl-L-serine. L-Serine + Acetyl-CoA <=> O-Acetyl-L-serine + CoA (R00586, EC 2.3.1.30). Catalysed by serine O-acetyltransferase: cysE (LJN55_22775).
(2) O-Acetyl-L-serine + Hydrogen sulfide => L-Cysteine. O-Acetyl-L-serine + Hydrogen sulfide <=> L-Cysteine + Acetate (R00897, EC 2.5.1.47). Catalysed by cysteine synthase: cysK (LJN55_16840), LJN55_09290.

Cysteine biosynthesis, methionine => cysteine (module M00609, partly present):
(1) L-Methionine => S-Adenosyl-L-methionine. Reaction R00177 (metK), as in step 1 of module M00034.
(2) S-Adenosyl-L-methionine => S-Adenosyl-L-homocysteine. Reaction R10404. No gene is listed for this step.
(3) S-Adenosyl-L-homocysteine => S-Ribosyl-L-homocysteine. S-Adenosyl-L-homocysteine + H2O <=> S-Ribosyl-L-homocysteine + Adenine (R00194, EC 3.2.2.9). Catalysed by adenosylhomocysteine nucleosidase: mtnN.
(4) S-Ribosyl-L-homocysteine => L-Homocysteine. S-Ribosyl-L-homocysteine <=> (S)-4,5-Dihydroxypentane-2,3-dione + L-Homocysteine (R01291, EC 4.4.1.21). Catalysed by S-ribosylhomocysteine lyase: LJN55_04070, luxS (LJN55_17885).
(5) L-Homocysteine => L-Cystathionine. Reaction R10305. No gene is listed for this step.
(6) L-Cystathionine <=> L-Cysteine. Reaction R01001. No gene is listed for this step.

Further reactions:
  S-Adenosyl-L-methionine => S-Adenosyl-L-homocysteine. S-Adenosyl-L-methionine + DNA cytosine <=> S-Adenosyl-L-homocysteine + 5-Methylcytosine in DNA (R04858, EC 2.1.1.37). Catalysed by DNA (cytosine-5)-methyltransferase 1: LJN55_20155, LJN55_22690, LJN55_13825.
  L-Methionine => Methanethiol. L-Methionine + H2O <=> Methanethiol + Ammonia + 2-Oxobutanoate (R00654, EC 4.4.1.11). Catalysed by methionine-gamma-lyase: LJN55_19055.
  S-Adenosyl-L-methionine => N-Acyl-L-homoserine lactone + 5'-Methylthioadenosine. Acyl-[acyl-carrier protein] + S-Adenosyl-L-methionine <=> Acyl-carrier protein + 5'-Methylthioadenosine + N-Acyl-L-homoserine lactone (R08940, EC 2.3.1.184). Catalysed by acyl homoserine lactone synthase: LJN55_07890.
  1,2-Dihydroxy-5-(methylthio)pent-1-en-3-one => 3-(Methylthio)propanoate. 1,2-Dihydroxy-5-(methylthio)pent-1-en-3-one + Oxygen <=> 3-(Methylthio)propanoate + Formate + CO (R07363, EC 1.13.11.53). Catalysed by 1,2-dihydroxy-3-keto-5-methylthiopentene dioxygenase: LJN55_04505.
  L-Homoserine => O-Acetyl-L-homoserine. Acetyl-CoA + L-Homoserine <=> CoA + O-Acetyl-L-homoserine (R01776, EC 2.3.1.31). Catalysed by homoserine O-acetyltransferase/O-succinyltransferase: LJN55_05735; homoserine O-succinyltransferase/O-acetyltransferase: metA.
  O-Acetyl-L-homoserine => L-Homocysteine. O-Acetyl-L-homoserine + Thiosulfate + Thioredoxin + H+ <=> L-Homocysteine + Sulfite + Thioredoxin disulfide + Acetate (R02026). Catalysed by cystathionine gamma-synthase: metB.
  O-Acetyl-L-homoserine => L-Cystathionine. O-Acetyl-L-homoserine + L-Cysteine <=> L-Cystathionine + Acetate (R03217, EC 2.5.1.48). Catalysed by cystathionine gamma-synthase: metB.
  O-Succinyl-L-homoserine => 2-Oxobutanoate. O-Succinyl-L-homoserine + H2O <=> 2-Oxobutanoate + Succinate + Ammonia (R00999, EC 2.5.1.48). Catalysed by cystathionine gamma-synthase: metB.
  2-Oxobutanoate <=> (S)-2-Aminobutanoate. (S)-2-Aminobutanoate + 2-Oxoglutarate <=> 2-Oxobutanoate + L-Glutamate (R10991, EC 2.6.1.42). Catalysed by branched-chain amino acid aminotransferase: LJN55_22225.
  (S)-2-Aminobutanoate => gamma-L-Glutamyl-L-2-aminobutyrate. ATP + L-Glutamate + (S)-2-Aminobutanoate <=> ADP + Orthophosphate + gamma-L-Glutamyl-L-2-aminobutyrate (R10993, EC 6.3.2.2). Catalysed by glutamate---cysteine ligase: gshA (LJN55_17890).
  gamma-L-Glutamyl-L-2-aminobutyrate => Ophthalmate. ATP + gamma-L-Glutamyl-L-2-aminobutyrate + Glycine <=> ADP + Orthophosphate + Ophthalmate (R10994, EC 6.3.2.3). Catalysed by glutathione synthase: gshB (LJN55_04225).
  O-Succinyl-L-homoserine => L-Homocysteine. O-Succinyl-L-homoserine + Hydrogen sulfide <=> L-Homocysteine + Succinate (R01288, EC 2.5.1.48). Catalysed by cystathionine gamma-synthase: metB.
  L-Cysteine <=> Pyruvate. L-Cysteine + H2O <=> Hydrogen sulfide + Pyruvate + Ammonia (R00782, EC 4.4.1.13). Catalysed by cysteine-S-conjugate beta-lyase: metC; cysteine-S-conjugate beta-lyase: LJN55_13435, LJN55_14045.
  3-Sulfino-L-alanine => 3-Sulfinylpyruvate. 3-Sulfino-L-alanine + 2-Oxoglutarate <=> 3-Sulfinylpyruvate + L-Glutamate (R02619, EC 2.6.1.1). Catalysed by aspartate aminotransferase: LJN55_14945; aspartate aminotransferase: LJN55_07585.
  Mercaptopyruvate => Pyruvate. Mercaptopyruvate + Thioredoxin <=> Hydrogen sulfide + Pyruvate + Thioredoxin disulfide (R03105, EC 2.8.1.2). Catalysed by thiosulfate/3-mercaptopyruvate sulfurtransferase: sseA (LJN55_17330).
  L-Cysteine <=> Mercaptopyruvate. L-Cysteine + 2-Oxoglutarate <=> Mercaptopyruvate + Glutamate (R00896, EC 2.6.1.1). Catalysed by aspartate aminotransferase: LJN55_14945; aspartate aminotransferase: LJN55_07585.
  L-Cysteate <=> 3-Sulfopyruvate. L-Cysteate + 2-Oxoglutarate <=> 3-Sulfopyruvate + L-Glutamate (R02433, EC 2.6.1.1). Catalysed by aspartate aminotransferase: LJN55_14945; aspartate aminotransferase: LJN55_07585.
  D-Cysteine => Pyruvate. D-Cysteine + H2O <=> Hydrogen sulfide + Ammonia + Pyruvate (R01874, EC 4.4.1.15). Catalysed by D-cysteine desulfhydrase: LJN55_13730.
  L-Cystine => Thiocysteine. L-Cystine + H2O <=> Pyruvate + Ammonia + Thiocysteine (R02408, EC 4.4.1.13). Catalysed by cysteine-S-conjugate beta-lyase: metC; cysteine-S-conjugate beta-lyase: LJN55_13435, LJN55_14045.
  L-Serine => Dehydroalanine. L-Serine <=> Dehydroalanine + H2O (R00590, EC 4.3.1.17). Catalysed by L-serine dehydratase: LJN55_13120; L-serine/L-threonine ammonia-lyase: LJN55_04595.
  O-Phospho-L-serine <=> 3-Phosphonooxypyruvate. O-Phospho-L-serine + 2-Oxoglutarate <=> 3-Phosphonooxypyruvate + L-Glutamate (R04173, EC 2.6.1.52). Catalysed by phosphoserine aminotransferase: serC (LJN55_07485).
  3-Phosphonooxypyruvate <=> 3-Phospho-D-glycerate. 3-Phospho-D-glycerate + NAD+ <=> 3-Phosphonooxypyruvate + NADH + H+ (R01513, EC 1.1.1.95). Catalysed by D-3-phosphoglycerate dehydrogenase / 2-oxoglutarate reductase: serA (LJN55_04320), LJN55_11760.
  O-Phospho-L-serine => L-Cysteine. O-Phospho-L-serine + Hydrogen sulfide <=> L-Cysteine + Orthophosphate (R07274, EC 2.5.1.47). Catalysed by cysteine synthase: cysK, LJN55_09290.
  O-Acetyl-L-serine => S-Sulfo-L-cysteine. O-Acetyl-L-serine + Thiosulfate <=> S-Sulfo-L-cysteine + Acetate (R03132, EC 2.5.1.144). Catalysed by S-sulfo-L-cysteine synthase (O-acetyl-L-serine-dependent): cysM (LJN55_16880).
  L-Methionine S-oxide => L-Methionine. L-Methionine + Thioredoxin disulfide + H2O <=> L-Methionine S-oxide + Thioredoxin (R02025, EC 1.8.4.14). Catalysed by L-methionine (R)-S-oxide reductase: LJN55_13210.
  (2R)-3-Sulfolactate <=> 3-Sulfopyruvate. (2R)-3-Sulfolactate + NAD+ <=> 3-Sulfopyruvate + NADH + H+ (R07136, EC 1.1.1.37). Catalysed by malate dehydrogenase: mdh (LJN55_02445).

Compounds on the reference map, across all species:
S-Adenosyl-L-methionine; S-Adenosyl-L-homocysteine; Pyruvate; L-Alanine; L-Aspartate; Glutathione; Sulfate; L-Serine; L-Methionine; Sulfite; L-Cysteine; 2-Oxobutanoate; L-Homocysteine; 5'-Methylthioadenosine; 3-Phospho-D-glycerate; L-Homoserine; Hydrogen sulfide; Methanethiol; L-Aspartate 4-semialdehyde; L-Cystine; L-Cysteate; 3-Sulfino-L-alanine; D-Cysteine; Mercaptopyruvate; O-Acetyl-L-serine; O-Phospho-L-serine; O-Acetyl-L-homoserine; O-Succinyl-L-homoserine; S-Adenosylmethioninamine; 4-Methylthio-2-oxobutanoic acid; 1-Aminocyclopropane-1-carboxylate; L-Homocystine; Thiocysteine; Dehydroalanine; L-Cystathionine; (S)-2-Aminobutanoate; L-Methionine S-oxide; 4-Phospho-L-aspartate; 5-Methylthio-D-ribose; N-Formylmethionine; 3-Phosphonooxypyruvate; S-Inosyl-L-homocysteine; S-Ribosyl-L-homocysteine; S-Methyl-5-thio-D-ribose 1-phosphate; S-Methyl-5-thio-D-ribulose 1-phosphate; Nicotianamine; Aminoacyl-L-methionine; S-Glutathionyl-L-cysteine; 3-Sulfinylpyruvate; 3-Sulfopyruvate; 3-Mercaptolactate; S-Sulfo-L-cysteine; Ethylene; 3-(Methylthio)propanoate; Sulfur dioxide; 1-Deoxy-D-xylulose 5-phosphate; HSO3-; (S)-3-Sulfolactate; (2R)-3-Sulfolactate; 1,2-Dihydroxy-5-(methylthio)pent-1-en-3-one; 2,3-Diketo-5-methylthiopentyl-1-phosphate; 2-Hydroxy-3-keto-5-methylthiopentenyl-1-phosphate; N-Acyl-L-homoserine lactone; 5'-S-Methyl-5'-thioinosine; gamma-L-Glutamyl-L-2-aminobutyrate; Ophthalmate; S-Methyl-1-thio-D-xylulose 5-phosphate

Modules complete in this genome:
  Cysteine biosynthesis, serine => cysteine (M00021)
  Methionine salvage pathway (M00034)
  Methionine biosynthesis, aspartate => homoserine => methionine (M00017)

Related pathways:
  Glycolysis / Gluconeogenesis; Alanine, aspartate and glutamate metabolism; Glycine, serine and threonine metabolism; Valine, leucine and isoleucine biosynthesis; Taurine and hypotaurine metabolism; Glutathione metabolism; Pyruvate metabolism; Propanoate metabolism; Pantothenate and CoA biosynthesis; Terpenoid backbone biosynthesis; Sulfur metabolism
